Organism: Amnimonas aquatica. Proteins placed by automatic annotation (unreviewed entries).

Sub-pathway: 1-deoxy-D-xylulose 5-phosphate from D-glyceraldehyde 3-phosphate and pyruvate
Step 1 of 1: 1-deoxy-D-xylulose-5-phosphate synthase (EC 2.2.1.7). Genes: dxs (C5O18_01910, A0A2P6AUJ6)
  D-glyceraldehyde 3-phosphate + pyruvate + H(+) = 1-deoxy-D-xylulose 5-phosphate + CO2 [RHEA:12605]

Pathway: 1-deoxy-D-xylulose 5-phosphate biosynthesis (metabolic intermediate biosynthesis) in Amnimonas aquatica.
